Organism: Corynebacterium auriscanis. Proteins placed by automatic annotation (unreviewed entries).

Sub-pathway: XMP from IMP
Step 1 of 1: IMP dehydrogenase (EC 1.1.1.205). Genes: guaB (MA47_04835, A0A0A2DPZ1)
  IMP + NAD(+) + H2O = XMP + NADH + H(+) [RHEA:11708]

Pathway: XMP biosynthesis via de novo pathway (purine metabolism) in Corynebacterium auriscanis.
